One subsystem of EMBL GEMs Williamwhitmania taraxaci A7P 90m, a genome-scale metabolic model of Williamwhitmania taraxaci A7P 90m: 6 reactions and 4 genes.
The model file names no subsystems; reactions are grouped by the subsystem or pathway that their identifiers have in BiGG, VMH, KEGG or MetaCyc, so a group may be only a fragment of its pathway.

- Acetyl-CoA + Decanoyl CoA <-> 3-Oxododecanoyl-CoA + CoA in the cytosol. Acetyl CoA C acyltransferase  decanoyl CoA (EC 2.3.1.16), no gene assigned.
- Acetyl-CoA + Dodecanoyl CoA n C120CoA <-> 3-Oxotetradecanoyl-CoA + CoA in the cytosol. Acetyl CoA C acyltransferase  dodecanoyl CoA, no gene assigned.
- O2 + 2 2-Methylbutanoyl-CoA -> 2 H2O + 2 Trans-2-Methylbut-2-enoyl-CoA in the cytosol. Acyl CoA dehydrogenase  2 methylbutnoyl CoA (EC 1.3.99.2), encoded by WP_092435638.1.
- NAD+ + Decanoyl CoA <-> Trans-Dec-2-enoyl-CoA + H+ + NADH in the cytosol. Acyl CoA dehydrogenase  decanoyl CoA (EC 1.1.1, 1.3.99.3), encoded by WP_092440453.1.
- NAD+ + Dodecanoyl CoA n C120CoA <-> H+ + NADH + Trans Dodec 2 enoyl CoA in the cytosol. Acyl CoA dehydrogenase  dodecanoyl CoA, encoded by WP_092440453.1.
- Acetyl-CoA + 17 H+ + 6 Malonyl-CoA + 12 NADPH -> 6 CO2 + 7 CoA + 5 H2O + 12 NADP+ + Tetradecanoate (n-C14:0) in the cytosol. B-ketoacyl synthetase (n-C14:0) (EC 2.3.1.41), encoded by WP_092437815.1 and WP_092439296.1.

Subsystem: Lipids